Organism: Secale cereale
Source: MapMan bin assignment (PLAZA 5.0)

Genes assigned to this bin (2):
- GWHGASIY019041
- GWHGASIY042130

MapMan bin: Vesicle trafficking > ER export trafficking > Coat protein II (COPII) coatomer machinery > coat protein complex > Sec23/24 cargo adaptor subcomplex > component Sec24
Identifier: 22.1.1.1.3.2
Parent bin: Vesicle trafficking > ER export trafficking > Coat protein II (COPII) coatomer machinery > coat protein complex > Sec23/24 cargo adaptor subcomplex
